One carbon pool by folate in Sandaracinobacteroides hominis
Subsystem of 2780086.3 (emmamglass/ProbioticsAndWomensHealth), a genome-scale metabolic model of Sandaracinobacteroides hominis. It holds 14 reactions and 11 genes.
The model file names no subsystems; reactions are grouped by the subsystem or pathway that their identifiers have in BiGG, VMH, KEGG or MetaCyc, so a group may be only a fragment of its pathway.
Identifiers like age:AA314_08926 are KEGG genes, often of other species, which seem to stand in for this genome's matching genes.

1. RXN-6321, EC 2.1.2.10
   5-Formyltetrahydrofolate + H+ -> 5-10-Methenyltetrahydrofolate + H2O  (cytosol)
   Genes: age:AA314_08926 or sand:H3309_06055

2. N2-Formyl-N1-(5-phospho-D-ribosyl)glycinamide formyltransferase, EC 2.1.2.2
   2 H+ + Tetrahydrofolate + N-Formyl-GAR <-> GAR + H2O + 5-10-Methenyltetrahydrofolate  (cytosol)
   Genes: aex:Astex_3020

3. Methenyltetrahydrofolate Cyclohydrolase, EC 3.5.4.9
   H+ + 10-Formyltetrahydrofolate <-> H2O + 5-10-Methenyltetrahydrofolate  (cytosol)
   Genes: sand:H3309_02545

4. Methylenetetrahydrofolate Dehydrogenase (Nadp+), EC 1.5.1.5
   NADPH + 5-10-Methenyltetrahydrofolate <-> NADP + 5-10-Methylenetetrahydrofolate  (cytosol)
   Genes: sand:H3309_02545

5. 5-Methyltetrahydrofolate:Nad+ Oxidoreductase, EC 1.5.1.20
   NADH + H+ + 5-10-Methylenetetrahydrofolate <-> NAD + 5-Methyltetrahydrofolate  (cytosol)
   Genes: ngf:FRF71_04555 or bbar:RHAL1_02630

6. 5,10-methylenetetrahydrofolate reductase (FADH)-(NADP), EC 1.5.1.20
   NADPH + H+ + 5-10-Methylenetetrahydrofolate <-> NADP + 5-Methyltetrahydrofolate  (cytosol)
   Genes: ngf:FRF71_04555 or bbar:RHAL1_02630

7. 5-Formyltetrahydrofolate Cyclo-Ligase, EC 6.3.3.2
   ATP + 5-Formyltetrahydrofolate -> ADP + Phosphate + 5-10-Methenyltetrahydrofolate  (cytosol)
   Genes: sand:H3309_04580

8. 10-Formyltetrahydrofolate:L-methionyl-tRNA N-formyltransferase, EC 2.1.2.9
   10-Formyltetrahydrofolate + L-Methionyl-tRNA <-> N-Formylmethionyl-tRNA + H+ + Tetrahydrofolate  (cytosol)
   Genes: alh:G6N82_04070 or tmr:Tmar_0918 or srg:XF24_00311

9. 5,6,7,8-Tetrahydrofolate:Nadp+ Oxidoreductase, EC 1.5.1.3
   Folate + 2 NADPH + 2 H+ <-> 2 NADP + Tetrahydrofolate  (cytosol)
   Genes: smic:SmB9_05970

10. 5,6,7,8-tetrahydrofolate:NADP+ oxidoreductase, EC 1.5.1.3
   NADP + Tetrahydrofolate <-> NADPH + H+ + Dihydrofolate  (cytosol)
   Genes: smic:SmB9_05970

11. Dihydrofolate:NAD+ oxidoreductase, EC 1.5.1.3
   NAD + Dihydrofolate <-> NADH + H+ + Folate  (cytosol)
   Genes: smic:SmB9_05970

12. 5,6,7,8-Tetrahydrofolate:NAD+ oxidoreductase, EC 1.5.1.3
   2 NAD + Tetrahydrofolate <-> 2 NADH + 2 H+ + Folate  (cytosol)
   Genes: smic:SmB9_05970

13. Dihydrofolate:NADP+ oxidoreductase, EC 1.5.1.3
   NADP + Dihydrofolate <-> NADPH + H+ + Folate  (cytosol)
   Genes: smic:SmB9_05970

14. 5,6,7,8-Tetrahydrofolate:NAD+ oxidoreductase, EC 1.5.1.3
   NADH + H+ + Dihydrofolate <-> NAD + Tetrahydrofolate  (cytosol)
   Genes: smic:SmB9_05970